Upstream protein: Tor1a
Organism: Mus musculus (translated from human by orthology)
Modification: phosphorylation
Evidence: text mining, prediction, high-throughput screens or automatic expansion of pathway diagrams; not curated as such by hand; the effect may be indirect
Protein name: Torsin-1A

Proteins and sites reported downstream:
Mapk10: Thr221 [REACH; PMID 29234691]
Mapk8: Thr183 [REACH; PMID 29234691]
Mapk9: Thr183 [REACH; PMID 29234691]
Rb1: Ser773 [REACH; PMID 24361483]
Stat1: Tyr701 [Sparser; PMID 27862996]; Ser727 [REACH, Sparser; PMID 27862996]